MapMan bin: RNA biosynthesis > RNA polymerase II-dependent transcription > transcription elongation > SPT4-SPT5 transcription elongation complex > component SPT4
Species: Oryza brachyantha
Database: MapMan bin assignment (PLAZA 5.0)
Identifier: 15.3.5.3.1
Parent bin: RNA biosynthesis > RNA polymerase II-dependent transcription > transcription elongation > SPT4-SPT5 transcription elongation complex

Genes assigned to this bin (1):
- OB07G28220
